# Bacterial chemotaxis - Mucilaginibacter robiniae
KEGG pathway mrob02030
Organism: Mucilaginibacter robiniae (Prokaryotes > Bacteria > Bacteroidota > Mucilaginibacter)
Genes are placed on KEGG's reference pathway by orthology. The organism may not use every step.
Class: Cellular Processes > Cell motility

Interactions and regulation (reference wiring, genes placed by orthology)
- Key: -> activation, -| inhibition, => induced expression, =| repressed expression, --- binding, -+- dissociation, ..> indirect effect, -/- lost interaction, ... state change.
- HH214_11940 [cheA] -> HH214_11915 [cheB]/HH214_12775 [cheBR] (phosphorylation)
- D-Ribose -> HH214_19580 [rbsB]

Genes
- HH214_19580: D-ribose ABC transporter substrate-binding protein [K10439]
- HH214_11940: chemotaxis protein CheA [K03407; EC 2.7.13.3]
- HH214_11935: purine-binding chemotaxis protein CheW [K03408]
- HH214_11915: chemotaxis response regulator protein-glutamate methylesterase [K03412; EC 3.1.1.61, 3.5.1.44]
- HH214_12775: chemotaxis protein CheR [K13924; EC 2.1.1.80, 3.1.1.61]
- HH214_11920: chemotaxis protein CheD [K03411; EC 3.5.1.44]
- HH214_11925: chemotaxis protein CheR [K00575; EC 2.1.1.80]
- HH214_19935: protein-glutamate O-methyltransferase CheR [K00575; EC 2.1.1.80]
- HH214_07105: OmpA family protein [K02557]
- HH214_20435: OmpA family protein [K02557]
